EMBL GEMs Hyphomonas beringensis 25B14 1: genome-scale metabolic model of Hyphomonas beringensis 25B14 1
Built automatically with CarveMe from the RefSeq genome (Machado et al. 2018, PMID 30192979).

The model has 1592 reactions, 1173 metabolites and 687 genes. Metabolites by compartment: cytosol 847, periplasm 176, extracellular space 150.
The model file names no subsystems; reactions are grouped by the subsystem or pathway that their identifiers have in BiGG, VMH, KEGG or MetaCyc, so a group may be only a fragment of its pathway.

Subsystems (reactions, genes):
- Exchange and demand reactions: 151, 0
- Glycerophospholipid metabolism: 130, 16
- Cell Envelope Biosynthesis: 129, 49
- Cofactor and Prosthetic Group Biosynthesis: 124, 101
- Transport, Inner Membrane: 104, 20
- Nucleotide Salvage Pathway: 73, 39
- Alternate Carbon Metabolism: 72, 63
- Transport, Outer Membrane Porin: 60, 2
- Transport: 55, 28
- Membrane Lipid Metabolism: 53, 31
- Arginine and proline metabolism: 30, 30
- Inorganic Ion Transport and Metabolism: 30, 18
- Lipopolysaccharide Biosynthesis / Recycling: 29, 15
- Murein Recycling: 28, 15
- Transport, extracellular: 28, 22
- Purine and Pyrimidine Biosynthesis: 20, 21
- Tyrosine, Tryptophan, and Phenylalanine Metabolism: 20, 24
- Reactions with no subsystem: 19, 16
- Oxidative Phosphorylation: 19, 24
- Transport, Outer Membrane: 18, 5
- Methionine Metabolism: 18, 14
- Valine, leucine, and isoleucine metabolism: 17, 15
- Folate Metabolism: 16, 12
- PHAs Metabolism: 14, 2
- Glycolysis / Gluconeogenesis: 14, 17
- Threonine and Lysine Metabolism: 13, 15
- Amino acids and related molecules: 12, 7
- Histidine metabolism: 12, 12
- Pentose phosphate pathway: 12, 10
- Murein Biosynthesis: 12, 8
- Cysteine Metabolism: 11, 23
- Aromatic Compound degradation: 10, 3
- Pyruvate metabolism: 10, 11
- Citric Acid Cycle: 10, 9
- Membrane Metabolism: 10, 1
- Aromatic Compounds Degradation, B Ketoadipate pathway: 9, 4
- Glycine and Serine Metabolism: 9, 9
- 4 hydroxyphenylacetate catabolism: 7, 1
- Vitamins and Cofactor Biosynthesis: 7, 5
- Nitrogen metabolism: 6, 9
- Alanine and Aspartate Metabolism: 6, 11
- Xylan Metabolism: 6, 3
- Tyrosine metabolism: 5, 4
- Lipids: 5, 2
- Methylglyoxal Metabolism: 5, 7
- Lysine metabolism: 5, 5
- Carbohydrates and related molecules: 5, 3
- Anaplerotic Reactions: 5, 7
- Amino Acid Metabolism: 4, 5
- Pyrimidine metabolism: 4, 3
- Valine, leucine and isoleucine degradation: 4, 3
- Central Metabolism: 4, 5
- Glutamate metabolism: 4, 6
- NAD Metabolism: 4, 2
- Fatty Acid Degradation: 3, 5
- Butanoate metabolism: 3, 2
- TCA cycle: 3, 4
- Sulfur metabolism: 3, 4
- Purine metabolism: 3, 1
- Starch and sucrose metabolism: 3, 3
- Folate biosynthesis: 3, 4
- Polyprenyl Metabolism: 3, 2
- Fatty acid activation: 3, 3
- Fatty Acid Metabolism: 3, 0
- Fructose and mannose metabolism: 3, 2
- Galactose metabolism: 3, 0
- Glyoxylate and dicarboxylate metabolism: 3, 2
- Glycine, serine, alanine, and threonine metabolism: 3, 3
- Nucleotide Metabolism: 2, 2
- Nucleotides: 2, 3
- Glycerolipid metabolism: 2, 3
- Redox Metabolism: 2, 3
- Alternate Carbon and Nitrogen source, Amines and Polyamines Metabolism: 2, 3
- Aromatic Compounds Degradation, Toluene Pathway: 2, 2
- Other Amino Acid Metabolism: 2, 3
- Riboflavin metabolism: 2, 2
- Glucan Metabolism: 2, 2
- Glutathione metabolism: 2, 1
- Putative Transporters: 2, 0
- Laminarine Metabolism: 2, 2
- Membrane bioenergetics: 2, 1
- Biomass and maintenance functions: 2, 2
- Gluconeogenesis: 2, 1
- Respiration: 2, 2
- Benzoate degradation: 1, 1
- Urea cycle and metabolism of amino groups: 1, 1
- Aminosugars metabolism: 1, 0
- Carbohydrate Metabolism: 1, 0
- Propanoate metabolism: 1, 2
- Coenzymes and prosthetic groups: 1, 1
- Purine metabolism (De novo): 1, 2
- IMP Biosynthesis: 1, 2
- Stickland Reaction: 1, 1
- Glycine, serine and threonine metabolism: 1, 2
- Cellulose Metabolism: 1, 0
- Fatty acid synthesis: 1, 0
- Energy Metabolism: 1, 0
- Glyoxylate Metabolism: 1, 1
- Calvin cycle/Pentose phosphate pathway: 1, 1
- Terpenoid backbone biosynthesis: 1, 1
- Channel-type facilitator: 1, 4
- Inositol phosphate metabolism: 1, 0
- 1 2 Propanediol Catabolism: 1, 1
- Inositol Metabolism: 1, 1
- Other: 1, 0
- Nucleotides and nucleic acids: 1, 3
- Vitamin B6 metabolism: 1, 1
- Pyridoxine Metabolism: 1, 1
- Secondary transporters: 1, 1
- Cofactor Metabolism: 1, 0
- Oxidoreduction of electron transfer metabolites: 1, 1
- FUM transport: 1, 0
- SUC transport: 1, 0
- Cofactor and Prosthetic Group Metabolism: 1, 3
- Tryptophan metabolism: 1, 2

Biomass reaction Biomass reaction: 0.000215957 10-Formyltetrahydrofolate + 0.497466 L-Alanine + 0.000215957 S-Adenosyl-L-methionine + 0.286451 L-Arginine + 0.233442 L-Asparagine + 0.233442 L-Aspartate + 52.4155 ATP + 0.00504062 Calcium + 0.00504062 Chloride + 0.000557809 Coenzyme A + 9.68419e-05 Co2+ + 0.129292 CTP + 0.000686609 Cu2+ + 0.0886878 L-Cysteine + 0.0253397 DATP + 0.0261638 DCTP + 0.0261638 DGTP + 0.0253397 DTTP + 0.000215957 Flavin adenine dinucleotide oxidized + 0.00650293 Fe2+ + 0.00756142 Fe3+ + 0.254849 L-Glutamine + 0.254849 L-Glutamate + 0.59329 Glycine + 0.208303 GTP + 47.0666 H2O + 0.0917461 L-Histidine + 0.281354 L-Isoleucine + 0.189029 Potassium + 0.436303 L-Leucine + 0.332324 L-Lysine + 0.148832 L-Methionine + 0.00840103 Magnesium + 0.000215957 5,10-Methylenetetrahydrofolate + 0.000669178 Mn2+ + 9.68419e-05 Menaquinol 8 + 0.00177318 Nicotinamide adenine dinucleotide + 0.000432883 Nicotinamide adenine dinucleotide phosphate + 0.179414 L-Phenylalanine + 0.214074 L-Proline + 0.000215957 Pyridoxal 5'-phosphate + 0.000215957 Riboflavin + 0.208977 L-Serine + 0.004201 Sulfate + 0.000215957 5,6,7,8-Tetrahydrofolate + 0.000215957 Thiamine diphosphate + 0.245675 L-Threonine + 0.0550478 L-Tryptophan + 0.133541 L-Tyrosine + 0.0968419 Undecaprenyl-diphospho-N-acetylmuramoyl-(N-acetylglucosamine)-L-ala-D-glu-meso-2,6-diaminopimeloyl-D-ala-D-ala + 0.139553 UTP + 0.409798 L-Valine + 0.000330231 Zinc => 52.2462 ADP + 52.2462 H+ + 52.242 Phosphate + 0.749462 Diphosphate